# Araha.1407s0050 targets

Organism: Arabidopsis halleri
Source: PlantRegMap
Method: promoter motif matches that lie in conserved elements or pass the FunTFBS conservation filter

Targets with a functional binding site (FunTFBS) (25):
Araha.0009s0001, Araha.0363s0010, Araha.0418s0004, Araha.0656s0009, Araha.11664s0008, Araha.12795s0003, Araha.14933s0005, Araha.16221s0005, Araha.17178s0008, Araha.1832s0007, Araha.18846s0009, Araha.18939s0004, Araha.19559s0002, Araha.1964s0001, Araha.23593s0005, Araha.26208s0002, Araha.2722s0002, Araha.2816s0009, Araha.5204s0005, Araha.5821s0008, Araha.6159s0002, Araha.6236s0007, Araha.7109s0007, Araha.7389s0001, Araha.7989s0001

Targets with a motif in a conserved element (175):
Araha.0005s0003, Araha.0024s0006, Araha.0086s0003, Araha.0129s0001, Araha.0173s0017, Araha.0246s0003, Araha.0297s0009, Araha.0299s0003, Araha.0323s0008, Araha.0443s0002, Araha.0626s0014, Araha.0650s0016, Araha.0665s0009, Araha.0944s0002, Araha.10017s0015, Araha.10572s0006, Araha.10968s0004, Araha.11010s0004, Araha.11126s0017, Araha.11196s0002, Araha.11285s0002, Araha.1138s0013, Araha.1138s0030, Araha.11551s0017, Araha.11900s0001,
Araha.11976s0001, Araha.12162s0003, Araha.12162s0004, Araha.12210s0010, Araha.12231s0002, Araha.1252s0011, Araha.13126s0003, Araha.1329s0003, Araha.13412s0002, Araha.13516s0004, Araha.13695s0002, Araha.13949s0004, Araha.14055s0001, Araha.1407s0013, Araha.1407s0014, Araha.1407s0038, Araha.1407s0039, Araha.1421s0007, Araha.14411s0002, Araha.14524s0001, Araha.14524s0002, Araha.1474s0006, Araha.14754s0002, Araha.14813s0001, Araha.15447s0009,
Araha.15521s0004, Araha.1612s0009, Araha.17006s0006, Araha.17306s0001, Araha.17667s0001, Araha.17825s0007, Araha.1790s0008, Araha.18277s0006, Araha.18278s0013, Araha.18459s0017, Araha.18750s0002, Araha.18756s0003, Araha.1893s0009, Araha.1906s0018, Araha.19157s0001, Araha.19218s0004, Araha.1946s0006, Araha.1964s0010, Araha.1975s0008, Araha.2050s0012, Araha.2099s0008, Araha.21147s0004, Araha.21235s0003, Araha.2125s0005, Araha.21360s0001,
Araha.21693s0001, Araha.22556s0002, Araha.24247s0001, Araha.24337s0008, Araha.2449s0008, Araha.2459s0008, Araha.24952s0001, Araha.25051s0007, Araha.2516s0004, Araha.25338s0002, Araha.2549s0004, Araha.2561s0014, Araha.2615s0002, Araha.2637s0011, Araha.26713s0003, Araha.27704s0006, Araha.2773s0028, Araha.27768s0007, Araha.27788s0001, Araha.2817s0010, Araha.28394s0004, Araha.2880s0003, Araha.2923s0003, Araha.30022s0006, Araha.30043s0006,
Araha.3034s0026, Araha.3067s0001, Araha.3105s0004, Araha.31673s0010, Araha.3179s0008, Araha.3205s0027, Araha.32691s0003, Araha.3282s0005, Araha.33356s0001, Araha.3362s0046, Araha.33991s0001, Araha.3451s0016, Araha.3507s0003, Araha.35607s0014, Araha.3659s0005, Araha.39620s0005, Araha.4200s0002, Araha.4229s0019, Araha.4280s0006, Araha.4353s0018, Araha.4433s0006, Araha.44686s0002, Araha.4488s0002, Araha.45809s0004, Araha.4629s0013,
Araha.4629s0023, Araha.4687s0008, Araha.47938s0001, Araha.4834s0003, Araha.4834s0004, Araha.48500s0003, Araha.4956s0002, Araha.49879s0003, Araha.49879s0007, Araha.5004s0017, Araha.5054s0003, Araha.50558s0001, Araha.5102s0008, Araha.5115s0003, Araha.51168s0002, Araha.5389s0002, Araha.5421s0006, Araha.5438s0014, Araha.5534s0011, Araha.5855s0003, Araha.5856s0006, Araha.6095s0001, Araha.61158s0005, Araha.6152s0004, Araha.6174s0026,
Araha.6345s0010, Araha.6418s0002, Araha.6616s0004, Araha.6616s0009, Araha.6699s0011, Araha.6780s0002, Araha.6837s0001, Araha.6839s0003, Araha.6928s0006, Araha.7188s0001, Araha.7212s0003, Araha.7389s0002, Araha.7395s0001, Araha.7513s0009, Araha.7612s0021, Araha.7805s0003, Araha.7942s0004, Araha.8092s0021, Araha.8306s0016, Araha.8306s0019, Araha.8490s0012, Araha.8604s0002, Araha.8678s0002, Araha.9087s0004, Araha.9941s0003
